Pathway: Nitrotoluene degradation - Methanothermobacter thermautotrophicus
KEGG pathway mth00633
Organism: Methanothermobacter thermautotrophicus (Prokaryotes > Archaea > Methanobacteriota > Methanothermobacter)
Projected from a reference pathway through KEGG orthologs, so not all of it need apply to this organism.
Class: Metabolism > Xenobiotics biodegradation and metabolism

Reactions:
* 2,4-Diamino-6-nitrotoluene <=> 2,4-Diamino-6-hydroxylaminotoluene (R08034, EC 1.2.7.1). Catalysed by pyruvate ferredoxin oxidoreductase alpha subunit: MTH_1739; pyruvate ferredoxin oxidoreductase beta subunit: MTH_1738; pyruvate ferredoxin oxidoreductase gamma subunit: MTH_1740; anaerobic carbon-monoxide dehydrogenase iron sulfur subunit: MTH_1736, MTH_1737.
